Pathway: Bacterial chemotaxis - Pseudomonas cimarronensis MAC6
KEGG pathway pcim02030
Organism: Pseudomonas cimarronensis MAC6 (Prokaryotes > Bacteria > other Gammaproteobacteria > Pseudomonadales)
Genes are placed on KEGG's reference pathway by orthology. The organism may not use every step.
Only part of this genome's gene assignments is listed here.
Class: Cellular Processes > Cell motility

Chemotaxis is the process by which cells sense chemical gradients in their environment and then move towards more favorable conditions. In chemotaxis, events at the receptors control autophosphorylation of the CheA histidine kinase, and the phosphohistidine is the substrate for the response regulator CheY, which catalyzes the transfer of the phosphoryl group to a conserved aspartate. The resulting CheY-P can interact with the switch mechanism in the motor. This interaction causes a change in behavior, such as in direction or speed of rotation of flagella.

## Interactions and regulation (reference wiring, genes placed by orthology)
* Key: -> activation, -| inhibition, => induced expression, =| repressed expression, --- binding, -+- dissociation, ..> indirect effect, -/- lost interaction, ... state change.
* fliM ..> ACOCLD_15750 [motA]

## Genes
* fliM (ACOCLD_15825): flagellar motor switch protein FliM [K02416]
* ACOCLD_15750: flagellar motor protein [K02556]
